4 hydroxyphenylacetate catabolism in Streptomyces bingchenggensis BCW 1
Subsystem of EMBL GEMs Streptomyces bingchenggensis BCW 1, a genome-scale metabolic model of Streptomyces bingchenggensis BCW 1. It holds 7 reactions and 9 genes.
The model file names no subsystems; reactions are grouped by the subsystem or pathway that their identifiers have in BiGG, VMH, KEGG or MetaCyc, so a group may be only a fragment of its pathway.

1. 4 hydroxyphenylacetate 3 monooxygenase nadh (HPA3MO), EC 1.14.14.9
   H+ + NADH + O2 + 4-Hydroxyphenylacetate => H2O + NAD+ + 3-4-Dihydroxyphenylacetate  (cytosol)
   Genes: WP_014182260.1

2. 3 4 dihydroxyphenylacetate 2 3 dioxygenase (DHPDO), EC 1.13.11.15
   O2 + 3-4-Dihydroxyphenylacetate => H+ + 2-Hydroxy-5-carboxymethylmuconate-Semialdehyde  (cytosol)

3. 4 carboxy 2 hydroxymuconate 6 semialdehyde dehydrogenase (CMCMSAD), EC 1.2.1.60
   H2O + NAD+ + 2-Hydroxy-5-carboxymethylmuconate-Semialdehyde => 2 H+ + NADH + 5-Carboxymethyl-2-hydroxymuconate  (cytosol)
   Genes: WP_014173563.1 or WP_014174138.1 or WP_043489198.1

4. 5 carboxymethyl 2 hydroxymuconate delta isomerase (CMHMI), EC 5.3.3.10
   5-Carboxymethyl-2-hydroxymuconate => 5-Carboxy-2-oxohept-3-enedioate  (cytosol)

5. 5 carboxy 2 oxohept 3 enedioate decarboxylation (OPTCCL)
   H+ + 5-Carboxy-2-oxohept-3-enedioate => CO2 + 2-Hydroxyhepta-2-4-dienedioate  (cytosol)
   Genes: WP_014173344.1

6. 2hh24dd hydratase (2HH24DDH)
   H2O + 2-Hydroxyhepta-2-4-dienedioate => 4-Hydroxy-2-ketopimelate  (cytosol)
   Genes: WP_014172840.1 or WP_014174133.1

7. 4h2kpi Lyase (4H2KPILY), EC 4.1.2.52
   4-Hydroxy-2-ketopimelate => Pyruvate + Succinic semialdehyde  (cytosol)
   Genes: WP_014172838.1 or WP_014173028.1

Genes: WP_014172840.1, WP_014174133.1, WP_014172838.1, WP_014173028.1, WP_014173563.1, WP_014174138.1, WP_043489198.1, WP_014182260.1, WP_014173344.1